One subsystem of EMBL GEMs Janibacter hoylei PVAS 1, a genome-scale metabolic model of Janibacter hoylei PVAS 1: 5 reactions and 1 gene.
The model file names no subsystems; reactions are grouped by the subsystem or pathway that their identifiers have in BiGG, VMH, KEGG or MetaCyc, so a group may be only a fragment of its pathway.

1. 3-hydroxyacyl-CoA dehydratase (3-hydroxyisobutyryl-CoA) (mitochondria), EC 4.2.1.17
   H2O + 2-Methylprop-2-enoyl-CoA → (S)-3-Hydroxyisobutyryl-CoA  (cytosol)

2. 2 Methylprop 2 enoyl CoA  2 Methylbut 2 enoyl CoA, EC 4.2.1.17
   H2O + Trans-2-Methylbut-2-enoyl-CoA ⇌ (S)-3-Hydroxy-2-methylbutyryl-CoA  (cytosol)
   Genes: WP_007929373.1

3. 3 hydroxyacyl CoA dehydrogenase  2 Methylacetoacetyl CoA, EC 1.1.1.35
   NAD+ + (S)-3-Hydroxy-2-methylbutyryl-CoA ⇌ H+ + NADH + 2-Methyl-3-acetoacetyl-CoA  (cytosol)

4. 2-Methylacetyl-CoA thiolase, EC 2.3.1.9
   CoA + 2-Methyl-3-acetoacetyl-CoA → Acetyl-CoA + Propanoyl-CoA  (cytosol)

5. 2-oxoisovalerate dehydrogenase (acylating; 3-methyl-2-oxopentanoate), EC 1.2.1.25
   (S)-3-Methyl-2-oxopentanoate + CoA + NAD+ → CO2 + NADH + 2-Methylbutanoyl-CoA  (cytosol)

Subsystem: Valine, leucine and isoleucine degradation